Organism: Salibacterium halotolerans. Proteins placed by automatic annotation (unreviewed entries).

Sub-pathway: (4-hydroxyphenyl)pyruvate from prephenate (NAD(+) route)
Step 1 of 1: prephenate dehydrogenase (EC 1.3.1.12). Genes: SAMN05518683_10551 (A0A1I5Q7T8)
  prephenate + NAD(+) = 3-(4-hydroxyphenyl)pyruvate + CO2 + NADH [RHEA:13869]

Pathway: L-tyrosine biosynthesis (amino-acid biosynthesis) in Salibacterium halotolerans.
